Organism: Populus alba x Populus glandulosa

Ligands in cell-cell communication lists:
Pag.B12G001249.1.v3.1: listed by PlantPhoneDB; from orthologs

Receptor: Pag.B19G000655.5.v3.1